Lipid metabolism > fatty acid biosynthesis > acetyl-CoA generation
Triticum dicoccoides, MapMan bin assignment (PLAZA 5.0)

Identifier: 5.1.2
Parent bin: Lipid metabolism > fatty acid biosynthesis
Child terms with annotated genes: Lipid metabolism > fatty acid biosynthesis > acetyl-CoA generation > plastidial pyruvate kinase (7); Lipid metabolism > fatty acid biosynthesis > acetyl-CoA generation > plastidial pyruvate dehydrogenase complex (14); Lipid metabolism > fatty acid biosynthesis > acetyl-CoA generation > plastidial acetyl-CoA synthetase (4); Lipid metabolism > fatty acid biosynthesis > acetyl-CoA generation > malonyl-CoA decarboxylase (3)

Lipid metabolism > fatty acid biosynthesis > acetyl-CoA generation > plastidial pyruvate kinase (7):
- LOC119275279 (pyruvate kinase isozyme G, chloroplastic-like)
- LOC119276451 (plastidial pyruvate kinase 2-like)
- LOC119354608 (pyruvate kinase isozyme A, chloroplastic-like)
- TRIDC1BG037490
- TRIDC2BG036090
- TRIDC4AG045000
- TRIDC4BG003670

Lipid metabolism > fatty acid biosynthesis > acetyl-CoA generation > plastidial pyruvate dehydrogenase complex (14):
TRIDC5BG004800, TRIDC1BG018510, TRIDC5BG058650, TRIDC1AG016330, LOC119301534, TRIDC2BG000840, TRIDC2AG000980, TRIDC5BG035140, TRIDC5AG054750, TRIDC5AG004480, TRIDC5AG068120, TRIDC5BG020300, TRIDC5BG073360, LOC119277386

Lipid metabolism > fatty acid biosynthesis > acetyl-CoA generation > plastidial acetyl-CoA synthetase (4):
TRIDC2AG042130 TRIDC2BG045160 TRIDC6AG057850 TRIDC6BG067530

Lipid metabolism > fatty acid biosynthesis > acetyl-CoA generation > malonyl-CoA decarboxylase (3):
TRIDC5BG022920 TRIDC5AG032640 LOC119309304
